AGORA2 Paraclostridium bifermentans SU1074NT: Lysine metabolism
Organism: Paraclostridium bifermentans SU1074NT
7 reactions and 10 genes.
Reactions are grouped by the subsystem they have in other AGORA2 strains.

reaction | equation | compartment | EC | gene rule | PMID
N-acetyl-L,L-diaminopimelate deacetylase | Water + N6-Acetyl-LL-2,6-diaminoheptanedioate ⇌ LL-2,6-Diaminoheptanedioate + Acetate | cytoplasm | 3.5.1.47 | Paraclostridium_bifermentans_SU1074NT__.RAST.CDS.2656 or Paraclostridium_bifermentans_SU1074NT__.RAST.CDS.1151 or Paraclostridium_bifermentans_SU1074NT__.RAST.CDS.2948 | -
diaminopimelate epimerase | LL-2,6-Diaminoheptanedioate ⇌ meso-2,6-Diaminoheptanedioate | cytoplasm | 5.1.1.7 | Paraclostridium_bifermentans_SU1074NT__.RAST.CDS.2078 | -
diaminopimelate decarboxylase | meso-2,6-Diaminoheptanedioate + proton → Carbon dioxide + L-lysine | cytoplasm | 4.1.1.20 | Paraclostridium_bifermentans_SU1074NT__.RAST.CDS.848 | -
Lysine 2,3-aminomutase (EC 5.4.3.2) | L-lysine ⇌ (3S)-3,6-Diaminohexanoate | cytoplasm | 5.4.3.2 | Paraclostridium_bifermentans_SU1074NT__.RAST.CDS.1665 or Paraclostridium_bifermentans_SU1074NT__.RAST.CDS.309 | -
(3S)-3,6-Diaminohexanoate 5,6-aminomutase | (3S)-3,6-Diaminohexanoate ⇌ (3S,5S)-3,5-Diaminocaproate | cytoplasm | 5.4.3.3 | Paraclostridium_bifermentans_SU1074NT__.RAST.CDS.313 or Paraclostridium_bifermentans_SU1074NT__.RAST.CDS.312 | -
lysine decarboxylase | proton + L-lysine → 1,5-Diaminopentane + Carbon dioxide | cytoplasm | 4.1.1.18 | Paraclostridium_bifermentans_SU1074NT__.RAST.CDS.1264 | -
L-2-Amino-6-oxopimelate conversion to 2,3,4,5-Tetrahydrodipicolinate (spontaneous) | L-2-Amino-6-oxopimelate → Water + proton + 2,3,4,5-Tetrahydrodipicolinate | cytoplasm | - | - | -